AGORA2 Blautia wexlerae ERR1022425, a genome-scale metabolic model of Blautia wexlerae ERR1022425: subsystems with one or two reactions

Fatty acid oxidation
- acyl carrier protein + Acetyl-CoA ⇌ Acetyl-ACP + Coenzyme A in the cytosol. Acetyl Coenzyme A Acp Transacylase (EC 2.3.1.38), encoded by unknown gene and ERR1022425.contigs.RAST.CDS.4041.
- acyl carrier protein + Malonyl-CoA ⇌ Coenzyme A + Malonyl-[acyl-carrier protein] in the cytosol. Malonyl Coenzyme A-Acp Transacylase (EC 2.3.1.85), encoded by ERR1022425.contigs.RAST.CDS.457 or ERR1022425.contigs.RAST.CDS.4039.

Glutathione metabolism
- L-cysteinylglycine + Water → L-cysteine + Glycine in the cytosol. Alanyl Aminopeptidase (Cys-Gly) (EC 3.4.11.1, 3.4.11.2, 3.4.11.23, 3.4.13.-, 3.4.13.18), encoded by (ERR1022425.contigs.RAST.CDS.2000 or ERR1022425.contigs.RAST.CDS.2556) or ERR1022425.contigs.RAST.CDS.567 or ERR1022425.contigs.RAST.CDS.2523.
- L-cysteinylglycine + L-glutamate → Reduced glutathione + Water in the cytosol. Gamma-glutamyltransferase (EC 2.3.2.2), no gene assigned.

Benzoate degradation
- 2-Carboxy-2,5-dihydro-5-oxofuran-2-acetate + proton → 5-Oxo-4,5-dihydrofuran-2-acetate + Carbon dioxide in the cytosol. 4-carboxymuconolactone decarboxylase (EC 4.1.1.44), encoded by ERR1022425.contigs.RAST.CDS.3544 or ERR1022425.contigs.RAST.CDS.1526 or ERR1022425.contigs.RAST.CDS.3543 or ERR1022425.contigs.RAST.CDS.3542.

Methane metabolism
- CoM-S-S-CoB + Dihydromethanophenazine ⇌ Coenzyme B + Coenzyme M + Methanophenazine in the cytosol. Coenzyme B:coenzyme M:methanophenazine oxidoreductase (EC 1.8.98.1), encoded by ERR1022425.contigs.RAST.CDS.3101 or ERR1022425.contigs.RAST.CDS.3102 or ERR1022425.contigs.RAST.CDS.3103.

Nucleotide sugar metabolism
- dTTP + D-Glucose 1-phosphate + proton → dTDP-glucose(2-) + Diphosphate in the cytosol. Glucose-1-Phosphate Thymidylyltransferase (EC 2.7.7.24), encoded by ERR1022425.contigs.RAST.CDS.1055.
- dTDP-glucose(2-) → dTDP-4-dehydro-6-deoxy-alpha-D-glucose(2-) + Water in the cytosol. DTDPglucose 4, 6-Dehydratase (EC 4.2.1.46), encoded by ERR1022425.contigs.RAST.CDS.4280 or ERR1022425.contigs.RAST.CDS.1228 or ERR1022425.contigs.RAST.CDS.1056.

Lipopolysaccharide biosynthesis
- hydrogenphosphate + Sucrose ⇌ D-Fructose + D-Glucose 1-phosphate in the cytosol. Glucosyltransferase IV, reversible (EC 2.4.1.-), encoded by ERR1022425.contigs.RAST.CDS.4086.
- dTDP-4-dehydro-6-deoxy-L-mannose(2-) + proton + Nicotinamide adenine dinucleotide phosphate - reduced ⇌ dTDP-L-rhamnose + Nicotinamide adenine dinucleotide phosphate in the cytosol. dTDP-4-dehydrorhamnose reductase, reversible (EC 1.1.1.133), encoded by ERR1022425.contigs.RAST.CDS.1057.

tRNA Charging
- L-Glutamyl-tRNA(Glu) + proton + Nicotinamide adenine dinucleotide phosphate - reduced → L-Glutamate 1-semialdehyde + Nicotinamide adenine dinucleotide phosphate + tRNA (Glu) in the cytosol. glutamyl-tRNA reductase (EC 1.2.1.70), encoded by ERR1022425.contigs.RAST.CDS.3571.
- ATP + L-glutamate + tRNA (Glu) → AMP + L-Glutamyl-tRNA(Glu) + Diphosphate in the cytosol. Glutamyl-tRNA synthetase (EC 6.1.1.17), encoded by ERR1022425.contigs.RAST.CDS.4046.

Tetrahydrobiopterin metabolism
- GTP + Water → 7,8-dihydroneopterin 3-triphosphate(4-) + Formate + proton in the cytosol. GTP Cyclohydrolase I (EC 3.5.4.16), encoded by ERR1022425.contigs.RAST.CDS.4662.

Squalene and cholesterol synthesis
- Isopentenyl diphosphate ⇌ Dimethylallyl diphosphate in the cytosol. Isopentenyl-Diphosphate D-Isomerase (EC 5.3.3.2), encoded by ERR1022425.contigs.RAST.CDS.2913.

Oxidative phosphorylation
- Water + Diphosphate → proton + 2 hydrogenphosphate in the cytosol. Inorganic Diphosphatase (EC 3.6.1.1), encoded by ERR1022425.contigs.RAST.CDS.1616.

Selenoamino acid metabolism
- ATP + Water + Selenide → AMP + hydrogenphosphate + Selenophosphate in the cytosol. Selenophosphate Synthase (EC 2.7.9.3), encoded by ERR1022425.contigs.RAST.CDS.3176.

ROS detoxification
- Hydrogen peroxide + Reduced thioredoxin → 2 Water + Oxidized thioredoxin in the cytosol. hydrogen peroxide reductase (thioredoxin) (EC 1.11.1.7), encoded by ERR1022425.contigs.RAST.CDS.1437 or ERR1022425.contigs.RAST.CDS.2983 or ERR1022425.contigs.RAST.CDS.1723 or ERR1022425.contigs.RAST.CDS.56 or ERR1022425.contigs.RAST.CDS.633.